One subsystem of EMBL GEMs Enterococcus hermanniensis DSM 17122, a genome-scale metabolic model of Enterococcus hermanniensis DSM 17122: 10 reactions and 6 genes.
The model file names no subsystems; reactions are grouped by the subsystem or pathway that their identifiers have in BiGG, VMH, KEGG or MetaCyc, so a group may be only a fragment of its pathway.

reaction | equation | compartment | EC | gene rule | PMID
Acetolactate synthase | H+ + 2 Pyruvate → (S)-2-Acetolactate + CO2 | cytosol | 2.2.1.6 | - | -
Isoleucine transaminase | 2-Oxoglutarate + L-Isoleucine ⇌ (S)-3-Methyl-2-oxopentanoate + L-Glutamate | cytosol | 2.6.1.42 | WP_071856967.1 | -
Leucine transaminase | 2-Oxoglutarate + L-Leucine ⇌ 4-Methyl-2-oxopentanoate + L-Glutamate | cytosol | 2.6.1.67 | WP_071856967.1 | -
Valine transaminase | 2-Oxoglutarate + L-Valine ⇌ 3-Methyl-2-oxobutanoate + L-Glutamate | cytosol | 2.6.1.6 | WP_071856967.1 | -
2-isopropylmalate synthase | 3-Methyl-2-oxobutanoate + Acetyl-CoA + H2O → 3-Carboxy-3-hydroxy-4-methylpentanoate + Coenzyme A + H+ | cytosol | 2.3.3.13 | WP_071856576.1 | -
2-isopropylmalate hydratase | 2-Isopropylmaleate + H2O ⇌ 3-Carboxy-3-hydroxy-4-methylpentanoate | cytosol | 4.2.1.33 | WP_071856578.1 and WP_071856579.1 | -
3-isopropylmalate dehydrogenase | 3-Carboxy-2-hydroxy-4-methylpentanoate + Nicotinamide adenine dinucleotide → 3-Carboxy-4-methyl-2-oxopentanoate + H+ + Nicotinamide adenine dinucleotide - reduced | cytosol | 1.1.1.85 | WP_071856577.1 | -
2-Oxo-4-methyl-3-carboxypentanoate decarboxylation | 3-Carboxy-4-methyl-2-oxopentanoate + H+ → 4-Methyl-2-oxopentanoate + CO2 | cytosol | 1.1.1.85 | WP_071856577.1 (can also be spontaneous) | -
3-isopropylmalate dehydratase | 3-Carboxy-2-hydroxy-4-methylpentanoate ⇌ 2-Isopropylmaleate + H2O | cytosol | 4.2.1.33 | WP_071856578.1 and WP_071856579.1 | -
L-threonine deaminase | L-Threonine → 2-Oxobutanoate + Ammonium | cytosol | 4.3.1.19 | WP_071858367.1 | -

Genes: WP_071856967.1, WP_071856577.1, WP_071856578.1, WP_071856579.1, WP_071856576.1, WP_071858367.1

Subsystem: Valine, leucine, and isoleucine metabolism